Phosphatidylethanolamine biosynthesis in Sphingobium cupriresistens LL01

Class: Phospholipid metabolism. Proteins placed by automatic annotation (unreviewed entries).

Sub-pathway: phosphatidylethanolamine from CDP-diacylglycerol
Step 2 of 2: phosphatidylserine decarboxylase (EC 4.1.1.65). Genes: psd (V473_12510, A0A0J7XUY7)
  a 1,2-diacyl-sn-glycero-3-phospho-L-serine + H(+) = a 1,2-diacyl-sn-glycero-3-phosphoethanolamine + CO2 [RHEA:20828]
